Target: ADAMTS16
Organism: Homo sapiens
Evidence: text mining, prediction, high-throughput screens or automatic expansion of pathway diagrams; not curated as such by hand
Identifier: Q8TE57
Protein name: A disintegrin and metalloproteinase with thrombospondin motifs 16

Text-mined or predicted regulation:
1. EGR1 (Early growth response protein 1) induces transcription of ADAMTS16 [GEREDB, PAZAR, DoRothEA confidence D; PMID 19635554]
2. SP1 (Transcription factor Sp1) induces transcription of ADAMTS16 [GEREDB; PMID 19635554]
3. WT1 (Wilms tumor protein) induces transcription of ADAMTS16 [ExTRI; PMID 23661704]
4. Transcription factors without a cited paper, each regulates transcription of ADAMTS16: CEBPA, CTCF, FOXA1, GATA2, GATA3, HNF4A, MITF, RUNX1, SOX2, STAT1, ZNF263 [PAZAR, DoRothEA confidence D]; ESR1 [ARACNe-GTEx, HOCOMOCO, PAZAR, DoRothEA confidence B]; FOS, TFAP2C [ENCODE-distal, PAZAR, DoRothEA confidence D]; JUND, MAX, MYC, SMARCC1, USF2 [ENCODE-distal]